Glycogen biosynthesis in Dictyocaulus viviparus

Class: Glycan biosynthesis. Proteins placed by automatic annotation (unreviewed entries).

Member: glycogen(starch) synthase (EC 2.4.1.11). Genes: DICVIV_12585 (A0A0D8XA22), DICVIV_12586 (A0A0D8XGD5), DICVIV_09441 (A0A0D8XIQ6), DICVIV_09442 (A0A0D8XQ63)
  [(1->4)-alpha-D-glucosyl](n) + UDP-alpha-D-glucose = [(1->4)-alpha-D-glucosyl](n+1) + UDP + H(+) [RHEA:18549]
Member: UTP--glucose-1-phosphate uridylyltransferase (EC 2.7.7.9). Genes: DICVIV_06864 (A0A0D8XRC4), DICVIV_04805 (A0A0D8XWQ5), DICVIV_04806 (A0A0D8XZA1)
  alpha-D-glucose 1-phosphate + UTP + H(+) = UDP-alpha-D-glucose + diphosphate [RHEA:19889]
Other members. Genes: DICVIV_14478 (A0A0D8XAV0)
